# Amino acid metabolism > biosynthesis > glutamate family > glutamate-derived amino acids > arginine > carbamoyl phosphate synthetase heterodimer

Organism: Oryza alta
Source: MapMan bin assignment (PLAZA 5.0)

Amino acid metabolism > biosynthesis > glutamate family > glutamate-derived amino acids > arginine > carbamoyl phosphate synthetase heterodimer > large subunit (1):
GWHGAZTO003459

Amino acid metabolism > biosynthesis > glutamate family > glutamate-derived amino acids > arginine > carbamoyl phosphate synthetase heterodimer > small subunit (2):
- GWHGAZTO071993
- GWHGAZTO020355

Identifier: 4.1.1.1.2.1
Parent bin: Amino acid metabolism > biosynthesis > glutamate family > glutamate-derived amino acids > arginine
Child terms with annotated genes: Amino acid metabolism > biosynthesis > glutamate family > glutamate-derived amino acids > arginine > carbamoyl phosphate synthetase heterodimer > large subunit (1); Amino acid metabolism > biosynthesis > glutamate family > glutamate-derived amino acids > arginine > carbamoyl phosphate synthetase heterodimer > small subunit (2)
